Chlorophyll biosynthesis in Eutrema salsugineum

Class: Porphyrin-containing compound metabolism. Proteins placed by automatic annotation (unreviewed entries).

Member: protochlorophyllide reductase (EC 1.3.1.33). Genes: EUTSA_v10007802mg (V4KFP0), EUTSA_v10025367mg (V4MGY4)
  chlorophyllide a + NADP(+) = protochlorophyllide a + NADPH + H(+) [RHEA:11132]
Member: magnesium chelatase (EC 6.6.1.1). Genes: EUTSA_v10000878mg (V4KPA7), EUTSA_v10006894mg (V4L184), EUTSA_v10025291mg (V4MG99)
  protoporphyrin IX + Mg(2+) + ATP + H2O = Mg-protoporphyrin IX + ADP + phosphate + 3 H(+) [RHEA:13961]
Member: glutamate-1-semialdehyde 2,1-aminomutase (EC 5.4.3.8). Genes: EUTSA_v10004138mg (V4KNP7), EUTSA_v10010337mg (V4L5Q8)
  (S)-4-amino-5-oxopentanoate = 5-aminolevulinate [RHEA:14265]
Member: isopentenyl-diphosphate Delta-isomerase (EC 5.3.3.2). Genes: EUTSA_v10014571mg (V4LP72), EUTSA_v10020933mg (V4NSZ9)
  isopentenyl diphosphate = dimethylallyl diphosphate [RHEA:23284]
Member: magnesium-protoporphyrin IX monomethyl ester (oxidative) cyclase (EC 1.14.13.81). Genes: EUTSA_v10006009mg (V4LPG7)
  Mg-protoporphyrin IX 13-monomethyl ester + 3 NADPH + 3 O2 + 2 H(+) = 3,8-divinyl protochlorophyllide a + 3 NADP(+) + 5 H2O [RHEA:33235]
Member: 3,8-divinyl protochlorophyllide a 8-vinyl-reductase (NADPH) (EC 1.3.1.75). Genes: EUTSA_v10013668mg (V4N851)
  protochlorophyllide a + NADP(+) = 3,8-divinyl protochlorophyllide a + NADPH + H(+) [RHEA:48884]
